inosine-5'-phosphate biosynthesis II

Organism: Oropetium thomaeum
Source: OthomaeumCyc enzyme list, placed on PMN pathways by enzyme name (computationally predicted pathway/genome database)

Identifier: PWY-6124
Synonyms: IMP biosynthesis II
Pathway class: Inosine-5'-phosphate Biosynthesis
Part of: superpathway of purine nucleotides de novo biosynthesis I
Linked pathways: 5-amino-1-(5-phospho-β-D-ribosyl)imidazole -> 5-Aminoimidazole Ribonucleotide Biosynthesis
Evidence in the reference record: computational

Summary (from the reference record of this pathway):
Summary from MetaCyc: De novo biosynthesis of purines starts with the synthesis of IMP, which can be converted to all other purines. In the bacterium Escherichia coli IMP is synthesized from 5-amino-1-(5-phospho-β-D-ribosyl)imidazole in 6 steps (see inosine-5'-phosphate biosynthesis I). In eukaryotes the pathway consists of only 5 steps. The difference is in the first two steps, which are replaced in eukaryotes with a single reaction. The first 3 steps of this pathway are catalyzed in the yeast Saccharomyces cerevisiae by individual enzymes, while the last two steps are catalyzed by a single multifunctional enzyme|. Saccharomyces cerevisiae possesses two isozymes of the multifunctional enzyme, encoded by the ADE16 and ADE17 genes. While these isozymes are indistinguishable with respect to activity, cellular location and subunit structure, they do differ in expression levels, and Ade17 is the major isozyme, accounting for approximately 90% activity[PMID 10877846, 9143321].

Steps:
1. 5-amino-1-(5-phospho-β-D-ribosyl)imidazole + CO2 <=> 2 H+ + 5-amino-1-(5-phospho-D-ribosyl)imidazole-4-carboxylate (EC 4.1.1.21; AIRCARBOXY-RXN)
   enzyme: phosphoribosylaminoimidazole carboxylase, encoded by Oropetium_20150105_17978, Oropetium_20150105_22339
2. ATP + 5-amino-1-(5-phospho-D-ribosyl)imidazole-4-carboxylate + L-aspartate => H+ + ADP + phosphate + 5'-phosphoribosyl-4-(N-succinocarboxamide)-5-aminoimidazole (EC 6.3.2.6; SAICARSYN-RXN)
   enzyme: phosphoribosylaminoimidazole-succinocarboxamide synthase, encoded by Oropetium_20150105_05633
3. 5'-phosphoribosyl-4-(N-succinocarboxamide)-5-aminoimidazole => fumarate + 5-amino-1-(5-phospho-D-ribosyl)imidazole-4-carboxamide (EC 4.3.2.2; AICARSYN-RXN)
   enzyme: 5'-phosphoribosyl-4-(N-succinocarboxamide)-5-aminoimidazole lyase, encoded by Oropetium_20150105_01135
4. an N10-formyltetrahydrofolate + 5-amino-1-(5-phospho-D-ribosyl)imidazole-4-carboxamide => a tetrahydrofolate + 5-formamido-1-(5-phospho-D-ribosyl)-imidazole-4-carboxamide (EC 2.1.2.3; AICARTRANSFORM-RXN)
   enzyme: AICAR transformylase, encoded by Oropetium_20150105_13993, Oropetium_20150105_01679
5. 5-formamido-1-(5-phospho-D-ribosyl)-imidazole-4-carboxamide => IMP + H2O (EC 3.5.4.10; IMPCYCLOHYDROLASE-RXN)
   enzyme: IMP cyclohydrolase, encoded by Oropetium_20150105_13993, Oropetium_20150105_01679

Genes (6): Oropetium_20150105_17978, Oropetium_20150105_22339, Oropetium_20150105_05633, Oropetium_20150105_01135, Oropetium_20150105_13993, Oropetium_20150105_01679
